L-arabinan degradation in Coniochaeta pulveracea

Class: Glycan metabolism. Proteins placed by automatic annotation (unreviewed entries).

Other members. Genes: DL546_005578 (A0A420Y695), DL546_005549 (A0A420Y817), DL546_002186 (A0A420YHI9)
